Pyruvate metabolism in Fibrobacter intestinalis ATCC 43854
Subsystem of EMBL GEMs Fibrobacter intestinalis ATCC 43854, a genome-scale metabolic model of Fibrobacter intestinalis ATCC 43854. It holds 6 reactions and 8 genes.
The model file names no subsystems; reactions are grouped by the subsystem or pathway that their identifiers have in BiGG, VMH, KEGG or MetaCyc, so a group may be only a fragment of its pathway.

1. Acetate kinase, EC 2.7.2.15
   Acetate + ATP <=> Acetyl phosphate + ADP  (cytosol)
   Genes: WP_078776651.1

2. Phosphotransacetylase, EC 2.3.1.8
   Acetyl-CoA + Phosphate <=> Acetyl phosphate + CoA  (cytosol)
   Genes: WP_078775962.1

3. Acetyl-CoA synthetase, EC 6.2.1.1
   Acetate + ATP + CoA => Acetyl-CoA + AMP + Diphosphate  (cytosol)
   Genes: WP_078775250.1

4. Oxaloacetate decarboxylase, EC 4.1.1.3
   H+ + Oxaloacetate => CO2 + Pyruvate  (cytosol)
   Genes: WP_073304824.1 and WP_078775517.1

5. Pyruvate formate lyase, EC 2.3.1.54
   CoA + Pyruvate => Acetyl-CoA + Formate  (cytosol)
   Genes: WP_078776993.1 or (WP_078776993.1 and WP_078776994.1)

6. Pyruvate synthase
   CoA + 2 Flavodoxin semi oxidized + Pyruvate => Acetyl-CoA + CO2 + 2 Flavodoxin reduced + H+  (cytosol)
   Genes: WP_078775784.1

Genes: WP_078776651.1, WP_078775250.1, WP_073304824.1, WP_078775517.1, WP_078776993.1, WP_078776994.1, WP_078775784.1, WP_078775962.1